Pyridoxal 5'-phosphate salvage in Catellatospora coxensis

Class: Cofactor metabolism. Proteins placed by automatic annotation (unreviewed entries).

Sub-pathway: pyridoxal 5'-phosphate from pyridoxine 5'-phosphate
Step 1 of 1: pyridoxal 5'-phosphate synthase (EC 1.4.3.5). Genes: pdxH_2 (Cco03nite_57910, A0A8J3P9B7)
  pyridoxine 5'-phosphate + O2 = pyridoxal 5'-phosphate + H2O2 [RHEA:15149]
  pyridoxamine 5'-phosphate + O2 + H2O = pyridoxal 5'-phosphate + H2O2 + NH4(+) [RHEA:15817]
